Organism: Carica papaya
Source: MapMan bin assignment (PLAZA 5.0)

Genes assigned to this bin (1):
- Cpa.g.sc62.105

MapMan bin: Photosynthesis > photophosphorylation > cytochrome b6/f complex > assembly > CCS cytochrome f/c6 maturation system (system II) > assembly factor (Ccs1/CcsB)
Identifier: 1.1.2.9.2.2
Parent bin: Photosynthesis > photophosphorylation > cytochrome b6/f complex > assembly > CCS cytochrome f/c6 maturation system (system II)
